Organism: Alysiella filiformis DSM 16848, genome GCF_020162295.1 (Betaproteobacteria); 2 of 3 orthologous groups of one pathway present.

- SrkA, Homoserine kinase (COG2334; EC 2.7.1.39): JF568_RS11775 (WP_097113176.1, 305 aa)
  L-homoserine + ATP = O-phospho-L-homoserine + ADP + H(+)
- ThrC, Threonine synthase (COG0498; EC 4.2.3.1): JF568_RS04240 (WP_097113943.1, 470 aa)
  O-phospho-L-homoserine + H2O = L-threonine + phosphate
Not found in this genome: ThrB (COG0083)

Pathway or system: Threonine biosynthesis.
